Predicted complex CCDC15-DACH1-DACH2-METTL8 and others
Organism: Homo sapiens
Complex Portal accession: CPX-25355

Components:
1. CCDC15 (Coiled-coil domain-containing protein 15, UniProt Q0P6D6)
2. TRIM44 (Tripartite motif-containing protein 44, UniProt Q96DX7)
3. DACH2 (Dachshund homolog 2, UniProt Q96NX9)
4. METTL8 (tRNA N(3)-cytidine methyltransferase METTL8, mitochondrial, UniProt Q9H825)
5. DACH1 (Dachshund homolog 1, UniProt Q9UI36)
6. TRIM17 (E3 ubiquitin-protein ligase TRIM17, UniProt Q9Y577)

hu.MAP: huMAP3_05928.1
Evidence: machine learning method evidence used in automatic assertion (ECO:0008004)